Menaquinone biosynthesis in Halomonas elongata DSM 2581

Class: Quinol/quinone metabolism. Proteins placed by automatic annotation (unreviewed entries).

Sub-pathway: menaquinol from 1,4-dihydroxy-2-naphthoate
Step 2 of 2: demethylmenaquinone methyltransferase (EC 2.1.1.163); 2-methoxy-6-polyprenyl-1,4-benzoquinol methylase (EC 2.1.1.201). Genes: ubiE (HELO_3771, E1V8J9)
  a 2-demethylmenaquinol + S-adenosyl-L-methionine = a menaquinol + S-adenosyl-L-homocysteine + H(+) [RHEA:42640]
  a 2-methoxy-6-(all-trans-polyprenyl)benzene-1,4-diol + S-adenosyl-L-methionine = a 5-methoxy-2-methyl-3-(all-trans-polyprenyl)benzene-1,4-diol + S-adenosyl-L-homocysteine + H(+) [RHEA:28286]
